# Phytohormone action > jasmonic acid > conjugation and degradation > jasmonoyl-amino acid carboxylase (CYP94C)

Organism: Zea mays
Source: MapMan bin assignment (MapMan store resource 537)

Genes assigned to this bin (3):
- LOC100501815 (putative cytochrome P450 superfamily protein)
- LOC103640750 (cytochrome P450 94C1)
- LOC103640758 (cytochrome P450 94C1)

Identifier: 11.7.3.3
Parent bin: Phytohormone action > jasmonic acid > conjugation and degradation
